L-cysteine biosynthesis in Desulforamulus putei DSM 12395

Class: Amino-acid biosynthesis. Proteins placed by automatic annotation (unreviewed entries).

Sub-pathway: L-cysteine from L-serine
Step 1 of 2: serine O-acetyltransferase (EC 2.3.1.30). Genes: SAMN02745133_01222 (A0A1M4WLH1)
  L-serine + acetyl-CoA = O-acetyl-L-serine + CoA [RHEA:24560]
Step 2 of 2: cysteine synthase (EC 2.5.1.47). Genes: SAMN02745133_02065 (A0A1M4ZQU3)
  O-acetyl-L-serine + hydrogen sulfide = L-cysteine + acetate [RHEA:14829]
